Riboflavin biosynthesis in Halomonas salipaludis

Class: Cofactor biosynthesis. Proteins placed by automatic annotation (unreviewed entries).

Sub-pathway: 2-hydroxy-3-oxobutyl phosphate from D-ribulose 5-phosphate
Step 1 of 1: 3,4-dihydroxy-2-butanone-4-phosphate synthase (EC 4.1.99.12). Genes: ribB (CK498_11925, A0A2A2EVV3)
  D-ribulose 5-phosphate = (2S)-2-hydroxy-3-oxobutyl phosphate + formate + H(+) [RHEA:18457]

Sub-pathway: 5-amino-6-(D-ribitylamino)uracil from GTP
Step 1 of 4: GTP cyclohydrolase II (EC 3.5.4.25). Genes: ribA (CK498_12810, A0A2A2EWV1), ribA (CK498_09745, A0A2A2EXT5)
  GTP + 4 H2O = 2,5-diamino-6-hydroxy-4-(5-phosphoribosylamino)-pyrimidine + formate + 2 phosphate + 3 H(+) [RHEA:23704]
Step 2 of 4: diaminohydroxyphosphoribosylaminopyrimidine deaminase (EC 3.5.4.26); 5-amino-6-(5-phosphoribosylamino)uracil reductase (EC 1.1.1.193). Genes: ribD (CK498_11930, A0A2A2ETD4)
  2,5-diamino-6-hydroxy-4-(5-phosphoribosylamino)-pyrimidine + H2O + H(+) = 5-amino-6-(5-phospho-D-ribosylamino)uracil + NH4(+) [RHEA:21868]
  5-amino-6-(5-phospho-D-ribitylamino)uracil + NADP(+) = 5-amino-6-(5-phospho-D-ribosylamino)uracil + NADPH + H(+) [RHEA:17845]

Sub-pathway: riboflavin from 2-hydroxy-3-oxobutyl phosphate and 5-amino-6-(D-ribitylamino)uracil
Step 1 of 2: 6,7-dimethyl-8-ribityllumazine synthase (EC 2.5.1.78). Genes: ribH (CK498_24995, A0A2A2ENV0), ribH (CK498_11920, A0A2A2EWC8)
  (2S)-2-hydroxy-3-oxobutyl phosphate + 5-amino-6-(D-ribitylamino)uracil = 6,7-dimethyl-8-(1-D-ribityl)lumazine + phosphate + 2 H2O + H(+) [RHEA:26152]
